One subsystem of Gut microbiome atlas model msp_0201, a genome-scale metabolic model of Akkermansia sp. KLE1605 (metagenomic species pangenome msp_0201): 21 reactions.
The model file names no subsystems; reactions are grouped by the subsystem or pathway that their identifiers have in BiGG, VMH, KEGG or MetaCyc, so a group may be only a fragment of its pathway.

1. Succinyl-CoA:glycine C-succinyl-transferase(decarboxylating), EC 2.3.1.29, 2.3.1.37
   CoA + L-2-Amino-acetoacetate => Acetyl-CoA + Glycine  (cytosol)

2. Glycine:2-oxoglutarate aminotransferase, EC 2.6.1.4
   2-Oxoglutarate + Glycine <=> L-Glutamate + Glyoxalate  (cytosol)

3. L-2,4-diaminobutyrate:2-oxoglutarate 4-aminotransferase, EC 2.6.1.76
   L-Glutamate + L-Aspartate4-semialdehyde <=> 2-Oxoglutarate + L-2,4-Diaminobutyrate  (cytosol)

4. L-2,4-diaminobutanoate carboxy-lyase, EC 4.1.1.86
   H+ + L-2,4-Diaminobutyrate => CO2 + 1,3-Propanediamine  (cytosol)

5. L-Serine:glyoxylate aminotransferase, EC 2.6.1.45
   Glyoxalate + L-Serine <=> Glycine + Hydroxypyruvate  (cytosol)

6. 5,10-Methylenetetrahydrofolate:glycine hydroxymethyltransferase, EC 2.1.2.1
   H2O + Glycine + 5-10-Methylenetetrahydrofolate <=> L-Serine + Tetrahydrofolate  (cytosol)

7. L-serine ammonia-lyase, EC 4.2.1.13, 4.3.1.15, 4.3.1.17, 4.3.1.19
   L-Serine => NH3 + Pyruvate  (cytosol)

8. L-Serine:pyruvate aminotransferase, EC 2.6.1.51
   Pyruvate + L-Serine <=> L-Alanine + Hydroxypyruvate  (cytosol)

9. L-Serine hydro-lyase (adding indoleglycerol-phosphate), EC 4.2.1.20
   L-Serine + Indoleglycerol phosphate => H2O + L-Tryptophan + Glyceraldehyde3-phosphate  (cytosol)

10. CDPdiacylglycerol:L-serine 3-O-phosphatidyltransferase, EC 2.7.8.8
   L-Serine + CDP-diacylglycerol => CMP + H+ + ps_BS  (cytosol)

11. S-aminomethyldihydrolipoylprotein:(6S)-tetrahydrofolate, EC 2.1.2.10
   Tetrahydrofolate + S-Aminomethyldihydrolipoylprotein <=> NH3 + 5-10-Methylenetetrahydrofolate + Dihydrolipolprotein  (cytosol)

12. dihydrolipoylprotein:NAD+ oxidoreductase, EC 1.8.1.4
   NAD + Dihydrolipolprotein <=> NADH + H+ + Lipoylprotein  (cytosol)

13. glycine:lipoylprotein oxidoreductase (decarboxylating and, EC 1.4.4.2
   Glycine + H+ + Lipoylprotein => CO2 + S-Aminomethyldihydrolipoylprotein  (cytosol)

14. ATP:L-aspartate 4-phosphotransferase, EC 2.7.2.4
   ATP + L-Aspartate + H+ <=> ADP + 4-Phospho-L-aspartate  (cytosol)

15. L-Aspartate-4-semialdehyde:NADP+ oxidoreductase (phosphorylating), EC 1.2.1.11
   NADP + Phosphate + L-Aspartate4-semialdehyde <=> NADPH + 4-Phospho-L-aspartate  (cytosol)

16. Sarcosine:oxygen oxidoreductase (demethylating), EC 1.5.3.1
   H2O + O2 + Sarcosine => H2O2 + Glycine + Formaldehyde  (cytosol)

17. L-Threonine:NAD+ oxidoreductase, EC 1.1.1.103
   NADH + H+ + L-2-Amino-acetoacetate => NAD + L-Threonine  (cytosol)

18. L-threonine ammonia-lyase, EC 4.3.1.19
   L-Threonine => NH3 + 2-Oxobutyrate  (cytosol)

19. 3-Phospho-D-glycerate:NAD+ 2-oxidoreductase, EC 1.1.1.95
   NADH + H+ + 3-Phosphonooxypyruvate => NAD + 3-Phosphoglycerate  (cytosol)

20. ATP:L-homoserine O-phosphotransferase, EC 2.7.1.39
   ATP + L-Homoserine => ADP + O-Phospho-L-homoserine  (cytosol)

21. O-Phospho-L-homoserine phospho-lyase (adding water), EC 4.2.3.1, 4.2.99.2
   H2O + O-Phospho-L-homoserine => Phosphate + H+ + L-Threonine  (cytosol)

Subsystem: Glycine, serine and threonine metabolism